A KEGG organism pathway
Organism: Cercocebus atys (sooty mangabey) (Eukaryotes > Animals > Mammals > Primates)
Derived from the reference map by orthology, which does not show that the pathway is active here.

[Reaction sequence 1 (genes listed for only part of it)]
(1) 5-Phospho-alpha-D-ribose 1-diphosphate + L-Glutamine => 5-Phosphoribosylamine. 5-Phosphoribosylamine + Diphosphate + L-Glutamate <=> L-Glutamine + 5-Phospho-alpha-D-ribose 1-diphosphate + H2O (R01072, EC 2.4.2.14). Catalysed by amidophosphoribosyltransferase: PPAT (105591968).
(2) 5-Phosphoribosylamine => 5'-Phosphoribosylglycinamide. ATP + 5-Phosphoribosylamine + Glycine <=> ADP + Orthophosphate + 5'-Phosphoribosylglycinamide (R04144, EC 6.3.4.13). Catalysed by phosphoribosylamine--glycine ligase / phosphoribosylglycinamide formyltransferase / phosphoribosylformylglycinamidine cyclo-ligase: GART (105575385).
(3) 5'-Phosphoribosylglycinamide => 5'-Phosphoribosyl-N-formylglycinamide. 10-Formyltetrahydrofolate + 5'-Phosphoribosylglycinamide <=> Tetrahydrofolate + 5'-Phosphoribosyl-N-formylglycinamide (R04325, EC 2.1.2.2). Catalysed by phosphoribosylamine--glycine ligase / phosphoribosylglycinamide formyltransferase / phosphoribosylformylglycinamidine cyclo-ligase: GART.
(4) 5'-Phosphoribosyl-N-formylglycinamide => 2-(Formamido)-N1-(5'-phosphoribosyl)acetamidine. ATP + 5'-Phosphoribosyl-N-formylglycinamide + L-Glutamine + H2O <=> ADP + Orthophosphate + 2-(Formamido)-N1-(5'-phosphoribosyl)acetamidine + L-Glutamate (R04463, EC 6.3.5.3). Catalysed by phosphoribosylformylglycinamidine synthase: PFAS (105584527).
(5) 2-(Formamido)-N1-(5'-phosphoribosyl)acetamidine => Aminoimidazole ribotide. ATP + 2-(Formamido)-N1-(5'-phosphoribosyl)acetamidine <=> ADP + Orthophosphate + Aminoimidazole ribotide (R04208, EC 6.3.3.1). Catalysed by phosphoribosylamine--glycine ligase / phosphoribosylglycinamide formyltransferase / phosphoribosylformylglycinamidine cyclo-ligase: GART.
(6) Aminoimidazole ribotide => 5-Carboxyamino-1-(5-phospho-D-ribosyl)imidazole. Reaction R07404. No gene is listed for this step.
(7) 5-Carboxyamino-1-(5-phospho-D-ribosyl)imidazole <=> 1-(5-Phospho-D-ribosyl)-5-amino-4-imidazolecarboxylate. Reaction R07405. No gene is listed for this step.
  Alternative to steps 6-7: Aminoimidazole ribotide <=> 1-(5-Phospho-D-ribosyl)-5-amino-4-imidazolecarboxylate. 1-(5-Phospho-D-ribosyl)-5-amino-4-imidazolecarboxylate <=> Aminoimidazole ribotide + CO2 (R04209, EC 4.1.1.21). Catalysed by phosphoribosylaminoimidazole carboxylase / phosphoribosylaminoimidazole-succinocarboxamide synthase: 105591967, PAICS (105591969).
(8) 1-(5-Phospho-D-ribosyl)-5-amino-4-imidazolecarboxylate <=> 1-(5'-Phosphoribosyl)-5-amino-4-(N-succinocarboxamide)-imidazole. ATP + 1-(5-Phospho-D-ribosyl)-5-amino-4-imidazolecarboxylate + L-Aspartate <=> ADP + Orthophosphate + 1-(5'-Phosphoribosyl)-5-amino-4-(N-succinocarboxamide)-imidazole (R04591, EC 6.3.2.6). Catalysed by phosphoribosylaminoimidazole carboxylase / phosphoribosylaminoimidazole-succinocarboxamide synthase: 105591967, PAICS.
(9) 1-(5'-Phosphoribosyl)-5-amino-4-(N-succinocarboxamide)-imidazole <=> 1-(5'-Phosphoribosyl)-5-amino-4-imidazolecarboxamide. 1-(5'-Phosphoribosyl)-5-amino-4-(N-succinocarboxamide)-imidazole <=> Fumarate + 1-(5'-Phosphoribosyl)-5-amino-4-imidazolecarboxamide (R04559, EC 4.3.2.2). Catalysed by adenylosuccinate lyase: ADSL (105572722).
(10) 1-(5'-Phosphoribosyl)-5-amino-4-imidazolecarboxamide => 1-(5'-Phosphoribosyl)-5-formamido-4-imidazolecarboxamide. 10-Formyltetrahydrofolate + 1-(5'-Phosphoribosyl)-5-amino-4-imidazolecarboxamide <=> Tetrahydrofolate + 1-(5'-Phosphoribosyl)-5-formamido-4-imidazolecarboxamide (R04560, EC 2.1.2.3). Catalysed by phosphoribosylaminoimidazolecarboxamide formyltransferase / IMP cyclohydrolase: ATIC (105580214).
(11) 1-(5'-Phosphoribosyl)-5-formamido-4-imidazolecarboxamide <=> IMP. IMP + H2O <=> 1-(5'-Phosphoribosyl)-5-formamido-4-imidazolecarboxamide (R01127, EC 3.5.4.10). Catalysed by phosphoribosylaminoimidazolecarboxamide formyltransferase / IMP cyclohydrolase: ATIC.

[Reaction sequence 2]
(1) AMP => IMP. AMP + H2O <=> IMP + Ammonia (R00181, EC 3.5.4.6). Catalysed by AMP deaminase: AMPD2 (105594343), AMPD3 (105595691), AMPD1 (105596346).
(2) IMP => Inosine. IMP + H2O <=> Inosine + Orthophosphate (R01126, EC 3.1.3.5). Catalysed by 5'-nucleotidase: NT5C (105577743), NT5C1B (105578590), NT5C2 (105581899), NT5DC4 (105591127), NT5C1A (105594717), NT5M (105598192); 5'-nucleotidase: NT5E (105599513).
(3) From the substrate of step 1: AMP => Adenosine. AMP + H2O <=> Adenosine + Orthophosphate (R00183, EC 3.1.3.5). Catalysed by 5'-nucleotidase: NT5C, NT5C1B, NT5C2, NT5DC4, NT5C1A, NT5M; 5'-nucleotidase: NT5E.
(4) Adenosine => Inosine. Adenosine + H2O <=> Inosine + Ammonia (R01560, EC 3.5.4.4). Catalysed by adenosine deaminase: ADA (105588444); purine-nucleoside/S-methyl-5'-thioadenosine phosphorylase / adenosine deaminase: LACC1 (105587803); adenosine deaminase CECR1: ADA2 (105591277).
(5) Inosine <=> Hypoxanthine. Inosine + Orthophosphate <=> Hypoxanthine + alpha-D-Ribose 1-phosphate (R01863, EC 2.4.2.1). Catalysed by purine-nucleoside phosphorylase: PNP (105593938); purine-nucleoside/S-methyl-5'-thioadenosine phosphorylase / adenosine deaminase: LACC1.
(6) Hypoxanthine => Xanthine. Hypoxanthine + NAD+ + H2O <=> Xanthine + NADH + H+ (R01768, EC 1.17.1.4). Catalysed by xanthine dehydrogenase/oxidase: XDH (105578407). Alternatively: Hypoxanthine + Oxygen + H2O <=> Xanthine + Hydrogen peroxide (R01769, EC 1.17.3.2). Catalysed by xanthine dehydrogenase/oxidase: XDH.
(7) Xanthine => Urate. Xanthine + NAD+ + H2O <=> Urate + NADH + H+ (R02103, EC 1.17.1.4). Catalysed by xanthine dehydrogenase/oxidase: XDH. Alternatively: Xanthine + H2O + Oxygen <=> Urate + Hydrogen peroxide (R02107, EC 1.17.3.2). Catalysed by xanthine dehydrogenase/oxidase: XDH.

[Reaction sequence 3]
(1) IMP => N6-(1,2-Dicarboxyethyl)-AMP. GTP + IMP + L-Aspartate <=> GDP + Orthophosphate + N6-(1,2-Dicarboxyethyl)-AMP (R01135, EC 6.3.4.4). Catalysed by adenylosuccinate synthase: ADSS2 (105574953), ADSS1 (105596765).
(2) N6-(1,2-Dicarboxyethyl)-AMP => AMP. N6-(1,2-Dicarboxyethyl)-AMP <=> Fumarate + AMP (R01083, EC 4.3.2.2). Catalysed by adenylosuccinate lyase: ADSL.
(3) AMP <=> ADP. ATP + AMP <=> 2 ADP (R00127, EC 2.7.4.3). Catalysed by adenylate kinase: AK1 (105576246), 105591897, AK8 (105594170), AK2 (105594805), AK5 (105595832), AK4 (105595917), AK7 (105596661); adenylate kinase: AK6 (105599249); adenylate/nucleoside-diphosphate kinase: AK9 (105581359). Alternatively: Nucleoside triphosphate + AMP <=> NDP + ADP (R00333, EC 2.7.4.10). Catalysed by nucleoside-triphosphate--adenylate kinase: AK3 (105584103).
(4) ADP <=> ATP. ATP + NDP <=> ADP + Nucleoside triphosphate (R00331, EC 2.7.4.6). Catalysed by nucleoside-diphosphate kinase: NME6 (105573644), NME3 (105573756), NME4 (105574495), NME2 (105583259), NME1 (105583261), 105589665, NME7 (105600171); adenylate/nucleoside-diphosphate kinase: AK9.

[Reaction sequence 4]
(1) IMP => Xanthosine 5'-phosphate. IMP + NAD+ + H2O <=> Xanthosine 5'-phosphate + NADH + H+ (R01130, EC 1.1.1.205). Catalysed by IMP dehydrogenase: IMPDH2 (105573678), 105595610, IMPDH1 (105598542).
(2) Xanthosine 5'-phosphate => GMP. ATP + Xanthosine 5'-phosphate + Ammonia <=> AMP + Diphosphate + GMP (R01230, EC 6.3.5.2). Catalysed by GMP synthase (glutamine-hydrolysing): GMPS (105597898). Alternatively: ATP + Xanthosine 5'-phosphate + L-Glutamine + H2O <=> AMP + Diphosphate + GMP + L-Glutamate (R01231, EC 6.3.5.2). Catalysed by GMP synthase (glutamine-hydrolysing): GMPS.
(3) GMP <=> GDP. ATP + GMP <=> ADP + GDP (R00332, EC 2.7.4.8). Catalysed by guanylate kinase: GUK1 (105597686).
(4) GDP <=> GTP. ATP + GDP <=> ADP + GTP (R00330, EC 2.7.4.6). Catalysed by nucleoside-diphosphate kinase: NME6, NME3, NME4, NME2, NME1, 105589665, NME7; adenylate/nucleoside-diphosphate kinase: AK9.

[Reaction sequence 5]
(1) GMP => Guanosine. GMP + H2O <=> Guanosine + Orthophosphate (R01227, EC 3.1.3.5). Catalysed by 5'-nucleotidase: NT5C, NT5C1B, NT5C2, NT5DC4, NT5C1A, NT5M; 5'-nucleotidase: NT5E.
(2) Guanosine <=> Guanine. Guanosine + Orthophosphate <=> Guanine + alpha-D-Ribose 1-phosphate (R02147, EC 2.4.2.1). Catalysed by purine-nucleoside phosphorylase: PNP; purine-nucleoside/S-methyl-5'-thioadenosine phosphorylase / adenosine deaminase: LACC1.
(3) Guanine => Xanthine. Guanine + H2O <=> Xanthine + Ammonia (R01676, EC 3.5.4.3). Catalysed by guanine deaminase: GDA (105584170).
(4) Xanthine => Urate. Reaction R02103 (XDH), as in step 7 of reaction sequence 2. Alternatively: Reaction R02107 (XDH), as in step 7 of reaction sequence 2.

[Reaction sequence 6]
(1) ADP => dADP. dADP + Thioredoxin disulfide + H2O <=> Thioredoxin + ADP (R02017, EC 1.17.4.1). Catalysed by ribonucleoside-diphosphate reductase subunit M1: RRM1 (105578816); ribonucleoside-diphosphate reductase subunit M2: 105572810, 105580995, RRM2B (105586554), RRM2 (105587617).
(2) dADP <=> dATP. ATP + dADP <=> ADP + dATP (R01137, EC 2.7.4.6). Catalysed by nucleoside-diphosphate kinase: NME6, NME3, NME4, NME2, NME1, 105589665, NME7; adenylate/nucleoside-diphosphate kinase: AK9.
(3) New starting compound: GDP => dGDP. dGDP + Thioredoxin disulfide + H2O <=> GDP + Thioredoxin (R02019, EC 1.17.4.1). Catalysed by ribonucleoside-diphosphate reductase subunit M1: RRM1; ribonucleoside-diphosphate reductase subunit M2: 105572810, 105580995, RRM2B, RRM2.
(4) dGDP <=> dGTP. ATP + dGDP <=> ADP + dGTP (R01857, EC 2.7.4.6). Catalysed by nucleoside-diphosphate kinase: NME6, NME3, NME4, NME2, NME1, 105589665, NME7; adenylate/nucleoside-diphosphate kinase: AK9.
(5) New starting compound: CDP => dCDP. dCDP + Thioredoxin disulfide + H2O <=> Thioredoxin + CDP (R02024, EC 1.17.4.1). Catalysed by ribonucleoside-diphosphate reductase subunit M1: RRM1; ribonucleoside-diphosphate reductase subunit M2: 105572810, 105580995, RRM2B, RRM2.
(6) dCDP => dCTP. ATP + dCDP <=> ADP + dCTP (R02326, EC 2.7.4.6). Catalysed by nucleoside-diphosphate kinase: NME6, NME3, NME4, NME2, NME1, 105589665, NME7; adenylate/nucleoside-diphosphate kinase: AK9.
(7) New starting compound: UDP => dUDP. dUDP + Thioredoxin disulfide + H2O <=> Thioredoxin + UDP (R02018, EC 1.17.4.1). Catalysed by ribonucleoside-diphosphate reductase subunit M1: RRM1; ribonucleoside-diphosphate reductase subunit M2: 105572810, 105580995, RRM2B, RRM2.
(8) dUDP => dUTP. ATP + dUDP <=> ADP + dUTP (R02331, EC 2.7.4.6). Catalysed by nucleoside-diphosphate kinase: NME6, NME3, NME4, NME2, NME1, 105589665, NME7; adenylate/nucleoside-diphosphate kinase: AK9.

[Reaction sequence 7 (genes listed for only part of it)]
(1) Xanthine => Urate. Reaction R02103 (XDH), as in step 7 of reaction sequence 2. Alternatively: Reaction R02107 (XDH), as in step 7 of reaction sequence 2.
(2) Urate => 5-Hydroxyisourate. Urate + Oxygen + H2O <=> 5-Hydroxyisourate + Hydrogen peroxide (R02106, EC 1.7.3.3). Catalysed by urate oxidase: 105593567.
(3) 5-Hydroxyisourate => 5-Hydroxy-2-oxo-4-ureido-2,5-dihydro-1H-imidazole-5-carboxylate. 5-Hydroxyisourate + H2O <=> 5-Hydroxy-2-oxo-4-ureido-2,5-dihydro-1H-imidazole-5-carboxylate (R06601, EC 3.5.2.17). Catalysed by 5-hydroxyisourate hydrolase: 105589524.
(4) 5-Hydroxy-2-oxo-4-ureido-2,5-dihydro-1H-imidazole-5-carboxylate => (S)-Allantoin. 5-Hydroxy-2-oxo-4-ureido-2,5-dihydro-1H-imidazole-5-carboxylate <=> (S)-Allantoin + CO2 (R06604, EC 4.1.1.97). Catalysed by 2-oxo-4-hydroxy-4-carboxy-5-ureidoimidazoline decarboxylase: URAD (105597059).
(5) (S)-Allantoin <=> Allantoate. Reaction R02425. No gene is listed for this step.
(6) Allantoate <=> Urea. Allantoate + H2O <=> (S)-Ureidoglycolate + Urea (R02422, EC 3.5.3.4). Catalysed by allantoicase: ALLC (105587621).

[Further reactions]
  D-Ribose 5-phosphate => 5-Phospho-alpha-D-ribose 1-diphosphate. ATP + D-Ribose 5-phosphate <=> AMP + 5-Phospho-alpha-D-ribose 1-diphosphate (R01049, EC 2.7.6.1). Catalysed by ribose-phosphate pyrophosphokinase: PRPS1 (105572401), PRPS2 (105574719), PRPS1L1 (105589544).
  1-(5'-Phosphoribosyl)-5-amino-4-imidazolecarboxamide <=> 5-Amino-4-imidazolecarboxyamide. 1-(5'-Phosphoribosyl)-5-amino-4-imidazolecarboxamide + Diphosphate <=> 5-Amino-4-imidazolecarboxyamide + 5-Phospho-alpha-D-ribose 1-diphosphate (R04378, EC 2.4.2.7). Catalysed by adenine phosphoribosyltransferase: APRT (105588621).
  Hypoxanthine => IMP. IMP + Diphosphate <=> Hypoxanthine + 5-Phospho-alpha-D-ribose 1-diphosphate (R01132, EC 2.4.2.8). Catalysed by hypoxanthine phosphoribosyltransferase: HPRT1 (105586233).
  Adenine <=> Deoxyadenosine. Deoxyadenosine + Orthophosphate <=> Adenine + 2-Deoxy-D-ribose 1-phosphate (R02557, EC 2.4.2.1). Catalysed by purine-nucleoside phosphorylase: PNP.
  Deoxyadenosine => dAMP. ATP + Deoxyadenosine <=> ADP + dAMP (R02089, EC 2.7.1.76). Catalysed by deoxycitidine/deoxyadenosine/deoxyguanosine kinase: DCK (105596209).
  dAMP <=> dADP. ATP + dAMP <=> ADP + dADP (R01547, EC 2.7.4.3). Catalysed by adenylate kinase: AK1, 105591897, AK8, AK2, AK5, AK4, AK7; adenylate kinase: AK6; adenylate/nucleoside-diphosphate kinase: AK9.
  dAMP <=> Deoxyadenosine. dAMP + H2O <=> Deoxyadenosine + Orthophosphate (R02088, EC 3.1.3.5, 3.1.3.89). Catalysed by 5'-nucleotidase: NT5C, NT5C1B, NT5C2, NT5DC4, NT5C1A, NT5M; 5'-deoxynucleotidase: HDDC2 (105572737); 5'-nucleotidase: NT5E.
  Deoxyadenosine => Deoxyinosine. Deoxyadenosine + H2O <=> Deoxyinosine + Ammonia (R02556, EC 3.5.4.4). Catalysed by adenosine deaminase: ADA; adenosine deaminase CECR1: ADA2.
  Deoxyinosine <=> Hypoxanthine. Deoxyinosine + Orthophosphate <=> Hypoxanthine + 2-Deoxy-D-ribose 1-phosphate (R02748, EC 2.4.2.1). Catalysed by purine-nucleoside phosphorylase: PNP.
  Adenine => 8-Hydroxyadenine. Adenine + NAD+ + H2O <=> 8-Hydroxyadenine + NADH + H+ (R12987, EC 1.17.1.4). Catalysed by xanthine dehydrogenase/oxidase: XDH.
  8-Hydroxyadenine => 2,8-Dihydroxyadenine. 8-Hydroxyadenine + NAD+ + H2O <=> 2,8-Dihydroxyadenine + NADH + H+ (R12988, EC 1.17.1.4). Catalysed by xanthine dehydrogenase/oxidase: XDH.
  8-Hydroxyadenine => 2,8-Dihydroxyadenine. 8-Hydroxyadenine + H2O + Oxygen <=> 2,8-Dihydroxyadenine + Hydrogen peroxide (R12990, EC 1.17.3.2). Catalysed by xanthine dehydrogenase/oxidase: XDH.
  Adenine => 8-Hydroxyadenine. Adenine + H2O + Oxygen <=> 8-Hydroxyadenine + Hydrogen peroxide (R12989, EC 1.17.3.2). Catalysed by xanthine dehydrogenase/oxidase: XDH.
  AMP <=> Adenine. AMP + Diphosphate <=> Adenine + 5-Phospho-alpha-D-ribose 1-diphosphate (R00190, EC 2.4.2.7). Catalysed by adenine phosphoribosyltransferase: APRT.
  Adenosine <=> AMP. ATP + Adenosine <=> ADP + AMP (R00185, EC 2.7.1.20). Catalysed by adenosine kinase: ADK (105597352).
  Adenosine <=> Adenine. Adenosine + Orthophosphate <=> Adenine + alpha-D-Ribose 1-phosphate (R01561, EC 2.4.2.1). Catalysed by purine-nucleoside phosphorylase: PNP; purine-nucleoside/S-methyl-5'-thioadenosine phosphorylase / adenosine deaminase: LACC1.
  Xanthine => Xanthosine 5'-phosphate. Xanthosine 5'-phosphate + Diphosphate <=> Xanthine + 5-Phospho-alpha-D-ribose 1-diphosphate (R02142, EC 2.4.2.8). Catalysed by hypoxanthine phosphoribosyltransferase: HPRT1.
  Xanthosine 5'-phosphate => Xanthosine. Xanthosine 5'-phosphate + H2O <=> Xanthosine + Orthophosphate (R02719, EC 3.1.3.5). Catalysed by 5'-nucleotidase: NT5C, NT5C1B, NT5C2, NT5DC4, NT5C1A, NT5M; 5'-nucleotidase: NT5E.
  Xanthosine <=> Xanthine. Xanthosine + Orthophosphate <=> Xanthine + alpha-D-Ribose 1-phosphate (R02297, EC 2.4.2.1). Catalysed by purine-nucleoside phosphorylase: PNP.
  ADP => AMP. ADP + H2O <=> AMP + Orthophosphate (R00122, EC 3.6.1.5). Catalysed by apyrase: ENTPD3 (105573869), ENTPD8 (105580636), ENTPD1 (105581766).
  P1,P4-Bis(5'-adenosyl)tetraphosphate => ATP. P1,P4-Bis(5'-adenosyl)tetraphosphate + H2O <=> ATP + AMP (R00184, EC 3.6.1.17). Catalysed by bis(5'-nucleosidyl)-tetraphosphatase: NUDT2 (105590062).
  ATP => ADP. ATP + H2O <=> ADP + Orthophosphate (R00086, EC 3.6.1.15, 3.6.1.5, 3.6.1.-). Catalysed by adenosinetriphosphatase: ENTPD2 (105580604); apyrase: ENTPD3, ENTPD8, ENTPD1; nucleoside-triphosphatase: NTPCR (105574864).
  ATP => AMP. ATP + H2O <=> AMP + Diphosphate (R00087, EC 3.6.1.9). Catalysed by ectonucleotide pyrophosphatase/phosphodiesterase family member 1/3: ENPP1 (105600458), ENPP3 (105600575).
  ATP => 3',5'-Cyclic AMP. ATP <=> 3',5'-Cyclic AMP + Diphosphate (R00089, EC 4.6.1.1). Catalysed by adenylate cyclase 1: ADCY1 (105588320); adenylate cyclase 2: ADCY2 (105585972); adenylate cyclase 3: ADCY3 (105578529); adenylate cyclase 4: ADCY4 (105600225); adenylate cyclase 5: ADCY5 (105589787); adenylate cyclase 6: ADCY6 (105580404); adenylate cyclase 7: ADCY7 (105588901); adenylate cyclase 8: ADCY8 (105588369); adenylate cyclase 9: ADCY9 (105572097); adenylate cyclase 10: 105592084, ADCY10 (105600195).
  3',5'-Cyclic AMP => AMP. 3',5'-Cyclic AMP + H2O <=> AMP (R00191, EC 3.1.4.17, 3.1.4.53). Catalysed by cAMP-specific phosphodiesterase 4: PDE4A (105571284), PDE4D (105573787), PDE4B (105595909), PDE4C (105601694); cGMP-inhibited 3',5'-cyclic phosphodiesterase B: PDE3B (105595722); dual 3',5'-cyclic-AMP and -GMP phosphodiesterase 11: PDE11A (105579870); calcium/calmodulin-dependent 3',5'-cyclic nucleotide phosphodiesterase: PDE1A (105579901), PDE1B (105580232), PDE1C (105596330); cGMP-dependent 3',5'-cyclic phosphodiesterase: PDE2A (105578787); high affinity cAMP-specific 3',5'-cyclic phosphodiesterase 7: PDE7A (105585211), PDE7B (105600410); high affinity cAMP-specific and IBMX-insensitive 3',5'-cyclic phosphodiesterase 8: PDE8A (105574031), PDE8B (105599183); cAMP and cAMP-inhibited cGMP 3',5'-cyclic phosphodiesterase 10: PDE10A (105594220); cGMP-inhibited 3',5'-cyclic phosphodiesterase A: PDE3A (105585076).
  GMP => IMP. IMP + Ammonia + NADP+ <=> GMP + NADPH + H+ (R01134, EC 1.7.1.7). Catalysed by GMP reductase: GMPR (105572572), GMPR2 (105600236).
  Guanine => GMP. GMP + Diphosphate <=> Guanine + 5-Phospho-alpha-D-ribose 1-diphosphate (R01229, EC 2.4.2.8). Catalysed by hypoxanthine phosphoribosyltransferase: HPRT1.
  GDP => GMP. GDP + H2O <=> GMP + Orthophosphate (R00328, EC 3.6.1.5, 3.6.1.6). Catalysed by apyrase: ENTPD3, ENTPD8, ENTPD1; ectonucleoside triphosphate diphosphohydrolase 5/6: ENTPD6 (105581961), ENTPD5 (105590839); soluble calcium-activated nucleotidase 1: CANT1 (105577637); ectonucleoside triphosphate diphosphohydrolase 4: ENTPD4 (105579208).
  dGTP => dGMP. dGTP + H2O <=> dGMP + Diphosphate (R01855, EC 3.6.1.-). Catalysed by XTP/dITP diphosphohydrolase: ITPA (105582150).
  dGMP <=> Deoxyguanosine. dGMP + H2O <=> Deoxyguanosine + Orthophosphate (R01968, EC 3.1.3.5, 3.1.3.89). Catalysed by 5'-nucleotidase: NT5C, NT5C1B, NT5C2, NT5DC4, NT5C1A, NT5M; 5'-deoxynucleotidase: HDDC2; 5'-nucleotidase: NT5E.
  Deoxyguanosine <=> dGMP. ATP + Deoxyguanosine <=> ADP + dGMP (R01967, EC 2.7.1.113). Catalysed by deoxycitidine/deoxyadenosine/deoxyguanosine kinase: DCK; deoxyguanosine kinase: DGUOK (105596850).
  dGMP <=> dGDP. ATP + dGMP <=> ADP + dGDP (R02090, EC 2.7.4.8). Catalysed by guanylate kinase: GUK1.
  N6-Succino-2-amino-2'-deoxyadenylate => dZMP. N6-Succino-2-amino-2'-deoxyadenylate <=> dZMP + Fumarate (R12851, EC 4.3.2.2). Catalysed by adenylosuccinate lyase: ADSL.
  dZMP => dZDP. dZMP + ATP <=> dZDP + ADP (R12852, EC 2.7.4.8). Catalysed by guanylate kinase: GUK1.
  dZDP => dZTP. dZDP + ATP <=> dZTP + ADP (R12853, EC 2.7.4.6). Catalysed by nucleoside-diphosphate kinase: NME6, NME3, NME4, NME2, NME1, 105589665, NME7.
  Deoxyguanosine <=> Guanine. Deoxyguanosine + Orthophosphate <=> Guanine + 2-Deoxy-D-ribose 1-phosphate (R01969, EC 2.4.2.1). Catalysed by purine-nucleoside phosphorylase: PNP.
  GTP => GDP. GTP + H2O <=> GDP + Orthophosphate (R00335, EC 3.6.1.5). Catalysed by apyrase: ENTPD3, ENTPD8, ENTPD1.
  GTP => GMP. GTP + H2O <=> GMP + Diphosphate (R00426, EC 3.6.1.9). Catalysed by ectonucleotide pyrophosphatase/phosphodiesterase family member 1/3: ENPP1, ENPP3.
  Guanosine 3'-diphosphate 5'-triphosphate <=> Guanosine 3',5'-bis(diphosphate). Guanosine 3'-diphosphate 5'-triphosphate + H2O <=> Guanosine 3',5'-bis(diphosphate) + Orthophosphate (R03409, EC 3.6.1.11). Catalysed by exopolyphosphatase: PRUNE1 (105590210).
  Guanosine 3',5'-bis(diphosphate) <=> GDP. Guanosine 3',5'-bis(diphosphate) + H2O <=> GDP + Diphosphate (R00336, EC 3.1.7.2). Catalysed by guanosine-3',5'-bis(diphosphate) 3'-pyrophosphohydrolase: HDDC3 (105601198).
  GTP => 3',5'-Cyclic GMP. GTP <=> 3',5'-Cyclic GMP + Diphosphate (R00434, EC 4.6.1.1, 4.6.1.2). Catalysed by adenylate cyclase 1: ADCY1; adenylate cyclase 2: ADCY2; adenylate cyclase 3: ADCY3; adenylate cyclase 4: ADCY4; adenylate cyclase 5: ADCY5; adenylate cyclase 6: ADCY6; adenylate cyclase 7: ADCY7; adenylate cyclase 8: ADCY8; adenylate cyclase 9: ADCY9; adenylate cyclase 10: 105592084, ADCY10; guanylate cyclase soluble subunit alpha: GUCY1A2 (105588741), GUCY1A1 (105597896); guanylate cyclase soluble subunit beta: 105587737, GUCY1B1 (105597895); heat-stable enterotoxin receptor: GUCY2C (105585122); guanylate cyclase 2D/E: GUCY2D (105582008); guanylate cyclase 2F: GUCY2F (105598459); atrial natriuretic peptide receptor 1: NPR1 (105593468); atrial natriuretic peptide receptor 2: NPR2 (105598126); guanylate cyclase 2G: 105578044.
  3',5'-Cyclic GMP => GMP. 3',5'-Cyclic GMP + H2O <=> GMP (R01234, EC 3.1.4.17, 3.1.4.35). Catalysed by rod cGMP-specific 3',5'-cyclic phosphodiesterase subunit alpha: PDE6A (105589870); cGMP-inhibited 3',5'-cyclic phosphodiesterase B: PDE3B; dual 3',5'-cyclic-AMP and -GMP phosphodiesterase 11: PDE11A; calcium/calmodulin-dependent 3',5'-cyclic nucleotide phosphodiesterase: PDE1A, PDE1B, PDE1C; rod cGMP-specific 3',5'-cyclic phosphodiesterase subunit beta: PDE6B (105585513); cone cGMP-specific 3',5'-cyclic phosphodiesterase subunit alpha': PDE6C (105587077); retinal rod rhodopsin-sensitive cGMP 3',5'-cyclic phosphodiesterase subunit delta: PDE6D (105591614); retinal rod rhodopsin-sensitive cGMP 3',5'-cyclic phosphodiesterase subunit gamma: PDE6G (105588605); retinal cone rhodopsin-sensitive cGMP 3',5'-cyclic phosphodiesterase subunit gamma: PDE6H (105585110); high affinity cGMP-specific 3',5'-cyclic phosphodiesterase 9: PDE9A (105575489); cGMP-specific 3',5'-cyclic phosphodiesterase: PDE5A (105571494); cGMP-dependent 3',5'-cyclic phosphodiesterase: PDE2A; cAMP and cAMP-inhibited cGMP 3',5'-cyclic phosphodiesterase 10: PDE10A; cGMP-inhibited 3',5'-cyclic phosphodiesterase A: PDE3A.
  GTP => P1,P4-Bis(5'-guanosyl) tetraphosphate. P1,P4-Bis(5'-guanosyl) tetraphosphate + H2O <=> GTP + GMP (R01232, EC 3.6.1.17). Catalysed by bis(5'-nucleosidyl)-tetraphosphatase: NUDT2.
  P1,P3-Bis(5'-adenosyl) triphosphate => ADP. P1,P3-Bis(5'-adenosyl) triphosphate + H2O <=> ADP + AMP (R00187, EC 3.6.1.29). Catalysed by bis(5'-adenosyl)-triphosphatase: FHIT (105585637); ectonucleotide pyrophosphatase/phosphodiesterase family member 4: ENPP4 (105590852).
  ITP => IDP. ITP + H2O <=> IDP + Orthophosphate (R00719, EC 3.6.1.5). Catalysed by apyrase: ENTPD3, ENTPD8, ENTPD1.
  IDP <=> ITP. ATP + IDP <=> ADP + ITP (R00722, EC 2.7.4.6). Catalysed by nucleoside-diphosphate kinase: NME6, NME3, NME4, NME2, NME1, 105589665, NME7; adenylate/nucleoside-diphosphate kinase: AK9.
  ITP => IMP. ITP + H2O <=> IMP + Diphosphate (R00720, EC 3.6.1.66). Catalysed by XTP/dITP diphosphohydrolase: ITPA.
  IDP => IMP. IDP + H2O <=> IMP + Orthophosphate (R00961, EC 3.6.1.5, 3.6.1.6, 3.6.1.64). Catalysed by apyrase: ENTPD3, ENTPD8, ENTPD1; ectonucleoside triphosphate diphosphohydrolase 5/6: ENTPD6, ENTPD5; soluble calcium-activated nucleotidase 1: CANT1; ectonucleoside triphosphate diphosphohydrolase 4: ENTPD4; U8 snoRNA-decapping enzyme: 105586448, NUDT16 (105586449).
  ADP-ribose => D-Ribose 5-phosphate. ADP-ribose + H2O <=> AMP + D-Ribose 5-phosphate (R01054, EC 3.6.1.13, 3.6.1.53). Catalysed by manganese-dependent ADP-ribose/CDP-alcohol diphosphatase: ADPRM (105581448); ADP-ribose diphosphatase / 8-oxo-dGDP phosphatase / ADP-D-ribose pyrophosphorylase: NUDT5 (105597392); ADP-ribose diphosphatase: NUDT9 (105576761).
  alpha-D-Ribose 1-phosphate <=> D-Ribose 5-phosphate (R01057, EC 5.4.2.2, 5.4.2.7). Catalysed by phosphoglucomutase: PGM1 (105595930); phosphoglucomutase / phosphopentomutase: PGM2 (105584868).
  P1,P4-Bis(5'-xanthosyl) tetraphosphate => XTP. P1,P4-Bis(5'-xanthosyl) tetraphosphate + H2O <=> XTP + Xanthosine 5'-phosphate (R02805, EC 3.6.1.17). Catalysed by bis(5'-nucleosidyl)-tetraphosphatase: NUDT2.
  XTP => Xanthosine 5'-phosphate. XTP + H2O <=> Xanthosine 5'-phosphate + Diphosphate (R02720, EC 3.6.1.66). Catalysed by XTP/dITP diphosphohydrolase: ITPA.
  dIDP <=> dITP. ATP + dIDP <=> ADP + dITP (R03530, EC 2.7.4.6). Catalysed by nucleoside-diphosphate kinase: NME6, NME3, NME4, NME2, NME1, 105589665, NME7; adenylate/nucleoside-diphosphate kinase: AK9.
  dITP => 2'-Deoxyinosine 5'-phosphate. dITP + H2O <=> 2'-Deoxyinosine 5'-phosphate + Diphosphate (R03531, EC 3.6.1.66). Catalysed by XTP/dITP diphosphohydrolase: ITPA.
  dIDP => 2'-Deoxyinosine 5'-phosphate. dIDP + H2O <=> 2'-Deoxyinosine 5'-phosphate + Orthophosphate (R10235, EC 3.6.1.64). Catalysed by U8 snoRNA-decapping enzyme: 105586448, NUDT16.
  Sulfate => Adenylyl sulfate. ATP + Sulfate <=> Diphosphate + Adenylyl sulfate (R00529, EC 2.7.7.4). Catalysed by 3'-phosphoadenosine 5'-phosphosulfate synthase: PAPSS1 (105571407), PAPSS2 (105587174).
  Adenylyl sulfate => 3'-Phosphoadenylyl sulfate. ATP + Adenylyl sulfate <=> ADP + 3'-Phosphoadenylyl sulfate (R00509, EC 2.7.1.25). Catalysed by 3'-phosphoadenosine 5'-phosphosulfate synthase: PAPSS1, PAPSS2.

[Compounds on the reference map, across all species]
ATP; ADP; CO2; Ammonia; AMP; GDP; Glycine; DNA; GTP; RNA; Glyoxylate; 3'-Phosphoadenylyl sulfate; Adenosine 3',5'-bisphosphate; Sulfate; L-Glutamine; ITP; Urea; IDP; D-Ribose 5-phosphate; 5-Phospho-alpha-D-ribose 1-diphosphate; IMP; dATP; GMP; Adenine; Carbamoyl phosphate; dADP; Oxalate; Adenosine; Adenylyl sulfate; Guanine; Hypoxanthine; dGTP; HCO3-; Inosine; ADP-ribose; Deoxyguanosine; dAMP; dGDP; dGMP; Urate; Xanthine; Guanosine; Allantoate; Deoxyadenosine; 3',5'-Cyclic AMP; (S)-Ureidoglycolate; alpha-D-Ribose 1-phosphate; Xanthosine 5'-phosphate; XTP; Oxalureate; 3',5'-Cyclic GMP; Guanosine 3',5'-bis(diphosphate); P1,P4-Bis(5'-adenosyl)tetraphosphate; P1,P4-Bis(5'-guanosyl) tetraphosphate; dIDP; dITP; 3'-AMP; Oxamate; Xanthosine; (S)-Ureidoglycine; (R)(-)-Allantoin; (S)-Allantoin; 2',3'-Cyclic AMP; N-Formiminoglycine; 5-Phosphoribosylamine; Aminoimidazole ribotide; Adenosine tetraphosphate; Inosine 5'-tetraphosphate; N6-(1,2-Dicarboxyethyl)-AMP; 5'-Phosphoribosylglycinamide; 5-Amino-4-imidazolecarboxyamide; 5'-Phosphoribosyl-N-formylglycinamide; P1,P4-Bis(5'-xanthosyl) tetraphosphate; Guanosine 3'-diphosphate 5'-triphosphate; 2-(Formamido)-N1-(5'-phosphoribosyl)acetamidine; 1-(5'-Phosphoribosyl)-5-amino-4-imidazolecarboxamide; 1-(5'-Phosphoribosyl)-5-formamido-4-imidazolecarboxamide; 1-(5-Phospho-D-ribosyl)-5-amino-4-imidazolecarboxylate; 1-(5'-Phosphoribosyl)-5-amino-4-(N-succinocarboxamide)-imidazole; 5-Aminoimidazole; Deoxyinosine; Urate-3-ribonucleoside; 5-Ureido-4-imidazole carboxylate; 5-Amino-4-imidazole carboxylate; Acetyl adenylate; Guanosine 3'-phosphate; 2',3'-Cyclic GMP; Imidazolone; 2'-Deoxyinosine 5'-phosphate; P1,P3-Bis(5'-adenosyl) triphosphate; 5'-Benzoylphosphoadenosine; 5'-Butyrylphosphoinosine; 5-Hydroxyisourate; 5-Hydroxy-2-oxo-4-ureido-2,5-dihydro-1H-imidazole-5-carboxylate; 5-Carboxyamino-1-(5-phospho-D-ribosyl)imidazole; N6-Succino-2-amino-2'-deoxyadenylate; dZMP; dZDP; dZTP; 8-Hydroxyadenine; 2,8-Dihydroxyadenine

Name of this pathway: Purine metabolism - Cercocebus atys (sooty mangabey)
KEGG pathway caty00230
Class: Metabolism > Nucleotide metabolism

[Modules complete in this genome]
  De novo purine biosynthesis, PRPP + glutamine => IMP (M00048)
  Adenine ribonucleotide biosynthesis, IMP => ADP,ATP (M00049)
  Guanine ribonucleotide biosynthesis, IMP => GDP,GTP (M00050)
  Deoxyribonucleotide biosynthesis, ADP/GDP/CDP/UDP => dATP/dGTP/dCTP/dUTP (M00053)
  PRPP biosynthesis, ribose-5P => PRPP (M00005)
  Guanine ribonucleotide degradation, GMP => Urate (M00959)
  Adenine ribonucleotide degradation, AMP => Urate (M00958)

[Related pathways]
  Pentose phosphate pathway; Arginine biosynthesis; Alanine, aspartate and glutamate metabolism; Glycine, serine and threonine metabolism; Histidine metabolism; Glyoxylate and dicarboxylate metabolism; Thiamine metabolism; Riboflavin metabolism; Folate biosynthesis
